One subsystem of ecModel_batch_improved (Yeast-Species-GEMs, ec_Kluyveromyces_marxianus_GEM), a genome-scale metabolic model of Kluyveromyces marxianus: 233 reactions and 102 genes (part 2 of 2).

121. L-aminoadipate-semialdehyde dehydrogenase (NADPH), EC 1.2.1.31, 1.2.1.95, 2.7.8.7
   ATP + H+ + L-2-aminoadipate + NADPH → AMP + diphosphate + L-allysine + NADP(+)  (cytoplasm)
   Genes: W0TGV0_KLUMD and W0THY2_KLUMD

122. argininosuccinate synthase, EC 6.3.4.5
   ATP + L-aspartate + L-citrulline → (N(omega)-L-arginino)succinic acid + AMP + diphosphate + H+  (cytoplasm)
   Genes: W0T2L5_KLUMD

123. argininosuccinate lyase, EC 4.3.2.1
   (N(omega)-L-arginino)succinic acid → fumarate + L-arginine  (cytoplasm)
   Genes: W0T3S7_KLUMD or W0T5F9_KLUMD

124. argininosuccinate lyase (reversible), EC 4.3.2.1
   fumarate + L-arginine → (N(omega)-L-arginino)succinic acid  (cytoplasm)
   Genes: W0T3S7_KLUMD or W0T5F9_KLUMD

125. argininosuccinate synthase (reversible), EC 6.3.4.5
   (N(omega)-L-arginino)succinic acid + AMP + diphosphate + H+ → ATP + L-aspartate + L-citrulline  (cytoplasm)
   Genes: W0T2L5_KLUMD

126. aspartate kinase (No1)
   ATP + L-aspartate + 1.2237e-06 prot_W0TC56 → 4-phospho-L-aspartate + ADP  (cytoplasm)
   Genes: W0TC56_KLUMD

127. aspartate-semialdehyde dehydrogenase, EC 1.2.1.11
   4-phospho-L-aspartate + H+ + NADPH → L-aspartate 4-semialdehyde + NADP(+) + phosphate  (cytoplasm)
   Genes: W0TBX9_KLUMD

128. homoserine dehydrogenase (NADH), EC 1.1.1.3
   H+ + L-aspartate 4-semialdehyde + NADH → L-homoserine + NAD  (cytoplasm)
   Genes: W0TEI5_KLUMD

129. homoserine kinase, EC 2.7.1.39
   ATP + L-homoserine → ADP + H+ + O-phospho-L-homoserine  (cytoplasm)
   Genes: W0T8X3_KLUMD

130. threonine synthase, EC 4.2.3.1
   H2O + O-phospho-L-homoserine → L-threonine + phosphate  (cytoplasm)
   Genes: W0TAG0_KLUMD

131. L-threonine deaminase, EC 4.3.1.17, 4.3.1.19
   L-threonine → 2-oxobutanoate + ammonium  (cytoplasm)
   Genes: W0T6Q1_KLUMD or W0T2K0_KLUMD

132. threonine aldolase, EC 4.1.2.48
   L-threonine → acetaldehyde + L-glycine  (cytoplasm)
   Genes: W0T828_KLUMD

133. homoserine dehydrogenase (NADP), EC 1.1.1.3
   H+ + L-aspartate 4-semialdehyde + NADPH → L-homoserine + NADP(+)  (cytoplasm)
   Genes: W0TEI5_KLUMD

134. arginase (No1)
   H2O + L-arginine + 5.1728e-07 prot_W0TCC3 → ornithine + urea  (cytoplasm)
   Genes: W0TCC3_KLUMD

135. ornithine carbamoyltransferase, EC 2.1.3.3
   carbamoyl phosphate + ornithine → H+ + L-citrulline + phosphate  (cytoplasm)
   Genes: W0T8T9_KLUMD

136. aspartate transaminase (reversible) (No2)
   4.8393e-07 prot_W0T718 + pmet_r_0216_REV → 2-oxoglutarate + L-aspartate  (cytoplasm)
   Genes: W0T718_KLUMD

137. glycine hydroxymethyltransferase (reversible) (No2)
   1.7581e-05 prot_W0T6S6 + pmet_r_0502_REV → L-serine + THF  (cytoplasm)
   Genes: W0T6S6_KLUMD

138. glycine hydroxymethyltransferase (No2)
   pmet_r_0502 + 1.8519e-05 prot_W0T6S6 → 5,10-methylenetetrahydrofolate + H2O + L-glycine  (cytoplasm)
   Genes: W0T6S6_KLUMD

139. homocitrate synthase, EC 2.3.3.14
   2-oxoglutarate + acetyl-CoA + H2O → CoA + H+ + homocitrate  (nucleus)
   Genes: W0TI30_KLUMD or W0TI30_KLUMD

140. L-allo-threonine aldolase, EC 4.1.2.48
   L-allothreonine → acetaldehyde + L-glycine  (cytoplasm)
   Genes: W0T828_KLUMD

141. O-acetylhomoserine (thiol)-lyase, EC 2.5.1.47, 2.5.1.49
   methanethiol + O-acetyl-L-homoserine → acetate + H+ + L-methionine  (cytoplasm)
   Genes: W0T8A1_KLUMD

142. O-acetylhomoserine (thiol)-lyase, EC 2.5.1.47, 2.5.1.49
   hydrogen sulfide + O-acetyl-L-homoserine → acetate + H+ + L-homocysteine  (cytoplasm)
   Genes: W0T8A1_KLUMD

143. 2-deoxy-D-arabino-heptulosonate 7-phosphate synthetase (No1)
   D-erythrose 4-phosphate [mitochondrion] + H2O [mitochondrion] + phosphoenolpyruvate [mitochondrion] + 2.3742e-05 prot_W0TBD2 [cytoplasm] → 7-phospho-2-dehydro-3-deoxy-D-arabino-heptonic acid [mitochondrion] + phosphate [mitochondrion]
   Genes: W0TBD2_KLUMD

144. 2-oxo-4-methyl-3-carboxypentanoate decarboxylation (No1)
   (2S)-2-isopropyl-3-oxosuccinate [mitochondrion] + H+ [mitochondrion] + 2.2474e-07 prot_W0T5N8 [cytoplasm] → 4-methyl-2-oxopentanoate [mitochondrion] + CO2 [mitochondrion]
   Genes: W0T5N8_KLUMD

145. leucine transaminase (reversible) (No1)
   4-methyl-2-oxopentanoate [mitochondrion] + L-glutamate [mitochondrion] + 2.584e-07 prot_W0T5N8 [cytoplasm] → 2-oxoglutarate [mitochondrion] + L-leucine [mitochondrion]
   Genes: W0T5N8_KLUMD

146. L-alanine transaminase, EC 2.6.1.2
   2-oxoglutarate + L-alanine → L-glutamate + pyruvate  (mitochondrion)
   Genes: W0TAU8_KLUMD

147. acteylornithine transaminase, EC 2.6.1.11
   2-acetamido-5-oxopentanoate + L-glutamate → 2-oxoglutarate + N(2)-acetyl-L-ornithine  (mitochondrion)
   Genes: W0TIQ0_KLUMD

148. homocitrate synthase, EC 2.3.3.14
   2-oxoglutarate + acetyl-CoA + H2O → CoA + H+ + homocitrate  (mitochondrion)
   Genes: W0TI30_KLUMD or W0TI30_KLUMD

149. 2-methylcitrate dehydratase (No1)
   homocitrate [mitochondrion] + 0.00011111 prot_W0T899 [cytoplasm] → but-1-ene-1,2,4-tricarboxylic acid [mitochondrion] + H2O [mitochondrion]
   Genes: W0T899_KLUMD

150. homoacontinate hydratase (arm)
   but-1-ene-1,2,4-tricarboxylic acid + H2O → pmet_r_0542  (mitochondrion)
   Genes: W0T7K6_KLUMD or W0T899_KLUMD or W0T2Z0_KLUMD

151. homoacontinate hydratase (No1)
   0.00037037 prot_W0T7K6 [cytoplasm] + pmet_r_0542 [mitochondrion] → homoisocitrate [mitochondrion]
   Genes: W0T7K6_KLUMD

152. homoisocitrate dehydrogenase, EC 1.1.1.87
   homoisocitrate + NAD → 2-oxoadipic acid + CO2 + H+ + NADH  (mitochondrion)
   Genes: W0TI04_KLUMD

153. homoacontinate hydratase (reversible) (arm)
   homoisocitrate → pmet_r_0542_REV  (mitochondrion)
   Genes: W0T7K6_KLUMD or W0T899_KLUMD or W0T2Z0_KLUMD

154. homoacontinate hydratase (reversible) (No1)
   1.382e-10 prot_W0T7K6 [cytoplasm] + pmet_r_0542_REV [mitochondrion] → but-1-ene-1,2,4-tricarboxylic acid [mitochondrion] + H2O [mitochondrion]
   Genes: W0T7K6_KLUMD

155. 2-methylcitrate dehydratase (reversible) (No1)
   but-1-ene-1,2,4-tricarboxylic acid [mitochondrion] + H2O [mitochondrion] + 0.00011111 prot_W0T899 [cytoplasm] → homocitrate [mitochondrion]
   Genes: W0T899_KLUMD

156. homoacontinate hydratase (reversible) (No2)
   0.00011111 prot_W0T899 [cytoplasm] + pmet_r_0542_REV [mitochondrion] → but-1-ene-1,2,4-tricarboxylic acid [mitochondrion] + H2O [mitochondrion]
   Genes: W0T899_KLUMD

157. homoacontinate hydratase (reversible) (No3)
   1.382e-10 prot_W0T2Z0 [cytoplasm] + pmet_r_0542_REV [mitochondrion] → but-1-ene-1,2,4-tricarboxylic acid [mitochondrion] + H2O [mitochondrion]
   Genes: W0T2Z0_KLUMD

158. homoacontinate hydratase (No2)
   0.00011111 prot_W0T899 [cytoplasm] + pmet_r_0542 [mitochondrion] → homoisocitrate [mitochondrion]
   Genes: W0T899_KLUMD

159. homoacontinate hydratase (No3)
   0.00037037 prot_W0T2Z0 [cytoplasm] + pmet_r_0542 [mitochondrion] → homoisocitrate [mitochondrion]
   Genes: W0T2Z0_KLUMD

160. isoleucine transaminase (No1)
   2-oxoglutarate [mitochondrion] + L-isoleucine [mitochondrion] + 2.584e-07 prot_W0T5N8 [cytoplasm] → (S)-3-methyl-2-oxopentanoate [mitochondrion] + L-glutamate [mitochondrion]
   Genes: W0T5N8_KLUMD

161. isoleucine transaminase (reversible) (No1)
   (S)-3-methyl-2-oxopentanoate [mitochondrion] + L-glutamate [mitochondrion] + 2.584e-07 prot_W0T5N8 [cytoplasm] → 2-oxoglutarate [mitochondrion] + L-isoleucine [mitochondrion]
   Genes: W0T5N8_KLUMD

162. L-erythro-4-hydroxyglutamate:2-oxoglutarate aminotransferase (No1)
   2-oxoglutarate [mitochondrion] + erythro-4-hydroxy-L-glutamic acid [mitochondrion] + 8.6266e-07 prot_W0T718 [cytoplasm] → 4-hydroxy-2-oxoglutarate [mitochondrion] + L-glutamate [mitochondrion]
   Genes: W0T718_KLUMD

163. L-alanine transaminase (reversible), EC 2.6.1.2
   L-glutamate + pyruvate → 2-oxoglutarate + L-alanine  (mitochondrion)
   Genes: W0TAU8_KLUMD

164. leucine transaminase (No1)
   2-oxoglutarate [mitochondrion] + L-leucine [mitochondrion] + 3.0933e-07 prot_W0T5N8 [cytoplasm] → 4-methyl-2-oxopentanoate [mitochondrion] + L-glutamate [mitochondrion]
   Genes: W0T5N8_KLUMD

165. aspartate transaminase (No1)
   L-glutamate [mitochondrion] + oxaloacetate [mitochondrion] + 4.8393e-07 prot_W0T718 [cytoplasm] → 2-oxoglutarate [mitochondrion] + L-aspartate [mitochondrion]
   Genes: W0T718_KLUMD

166. valine transaminase, mitochondiral (No1)
   2-oxoglutarate [mitochondrion] + L-valine [mitochondrion] + 2.2474e-07 prot_W0T5N8 [cytoplasm] → 3-methyl-2-oxobutanoate [mitochondrion] + L-glutamate [mitochondrion]
   Genes: W0T5N8_KLUMD

167. 2-isopropylmalate synthase, EC 2.3.3.13
   3-methyl-2-oxobutanoate + acetyl-CoA + H2O → 2-isopropylmalate + CoA + H+  (mitochondrion)
   Genes: W0TD08_KLUMD or W0TE03_KLUMD

168. valine transaminase, mitochondiral (reversible) (No1)
   3-methyl-2-oxobutanoate [mitochondrion] + L-glutamate [mitochondrion] + 2.584e-07 prot_W0T5N8 [cytoplasm] → 2-oxoglutarate [mitochondrion] + L-valine [mitochondrion]
   Genes: W0T5N8_KLUMD

169. N-acteylglutamate synthase (arm)
   acetyl-CoA + L-glutamate → pmet_r_0761  (mitochondrion)
   Genes: W0T778_KLUMD or W0TCW7_KLUMD

170. N-acteylglutamate synthase (No1)
   pmet_r_0761 [mitochondrion] + 1.1273e-06 prot_W0T778 [cytoplasm] → CoA [mitochondrion] + H+ [mitochondrion] + N-acetyl-L-glutamate [mitochondrion]
   Genes: W0T778_KLUMD

171. acetylglutamate kinase, EC 1.2.1.38, 2.7.2.8
   ATP + N-acetyl-L-glutamate → ADP + N-acetyl-L-gamma-glutamyl phosphate  (mitochondrion)
   Genes: W0TG27_KLUMD

172. N-acetyl-g-glutamyl-phosphate reductase, EC 1.2.1.38, 2.7.2.8
   H+ + N-acetyl-L-gamma-glutamyl phosphate + NADPH → 2-acetamido-5-oxopentanoate + NADP(+) + phosphate  (mitochondrion)
   Genes: W0TG27_KLUMD

173. isocitrate dehydrogenase (arm)
   isocitrate + NADP(+) → pmet_r_2131  (mitochondrion)
   Genes: W0TEG4_KLUMD or W0TBI1_KLUMD

174. isocitrate dehydrogenase (No1)
   4.7646e-06 prot_W0TEG4 [cytoplasm] + pmet_r_2131 [mitochondrion] → 2-oxoglutarate [mitochondrion] + CO2 [mitochondrion] + NADPH [mitochondrion]
   Genes: W0TEG4_KLUMD

175. isocitrate dehydrogenase (No2)
   4.7646e-06 prot_W0TBI1 [cytoplasm] + pmet_r_2131 [mitochondrion] → 2-oxoglutarate [mitochondrion] + CO2 [mitochondrion] + NADPH [mitochondrion]
   Genes: W0TBI1_KLUMD

176. N-acteylglutamate synthase (reversible) (arm)
   CoA + H+ + N-acetyl-L-glutamate → pmet_r_0761_REV  (mitochondrion)
   Genes: W0T778_KLUMD or W0TCW7_KLUMD

177. N-acteylglutamate synthase (reversible) (No1)
   1.1273e-06 prot_W0T778 [cytoplasm] + pmet_r_0761_REV [mitochondrion] → acetyl-CoA [mitochondrion] + L-glutamate [mitochondrion]
   Genes: W0T778_KLUMD

178. citrate synthase, EC 2.3.3.1
   acetyl-CoA + H2O + oxaloacetate → citrate + CoA + H+  (mitochondrion)
   Genes: W0T673_KLUMD or W0TFA8_KLUMD

179. citrate to cis-aconitate(3-) (arm)
   citrate → pmet_r_0302  (mitochondrion)
   Genes: W0T7K6_KLUMD or W0T2Z0_KLUMD

180. citrate to cis-aconitate(3-) (No1)
   1.382e-10 prot_W0T7K6 [cytoplasm] + pmet_r_0302 [mitochondrion] → cis-aconitate [mitochondrion] + H2O [mitochondrion]
   Genes: W0T7K6_KLUMD

181. cis-aconitate(3-) to isocitrate (arm)
   cis-aconitate + H2O → pmet_r_0280  (mitochondrion)
   Genes: W0T7K6_KLUMD or W0T2Z0_KLUMD

182. cis-aconitate(3-) to isocitrate (No1)
   pmet_r_0280 [mitochondrion] + 1.382e-10 prot_W0T7K6 [cytoplasm] → isocitrate [mitochondrion]
   Genes: W0T7K6_KLUMD

183. isocitrate dehydrogenase (NAD+), EC 1.1.1.41
   isocitrate + NAD → 2-oxoglutarate + CO2 + NADH  (mitochondrion)
   Genes: W0TGG7_KLUMD and W0T7K3_KLUMD

184. cis-aconitate(3-) to isocitrate (reversible) (arm)
   isocitrate → pmet_r_0280_REV  (mitochondrion)
   Genes: W0T7K6_KLUMD or W0T2Z0_KLUMD

185. cis-aconitate(3-) to isocitrate (reversible) (No1)
   1.382e-10 prot_W0T7K6 [cytoplasm] + pmet_r_0280_REV [mitochondrion] → cis-aconitate [mitochondrion] + H2O [mitochondrion]
   Genes: W0T7K6_KLUMD

186. citrate to cis-aconitate(3-) (reversible) (arm)
   cis-aconitate + H2O → pmet_r_0302_REV  (mitochondrion)
   Genes: W0T7K6_KLUMD or W0T2Z0_KLUMD

187. citrate to cis-aconitate(3-) (reversible) (No1)
   1.382e-10 prot_W0T7K6 [cytoplasm] + pmet_r_0302_REV [mitochondrion] → citrate [mitochondrion]
   Genes: W0T7K6_KLUMD

188. citrate to cis-aconitate(3-) (reversible) (No2)
   1.382e-10 prot_W0T2Z0 [cytoplasm] + pmet_r_0302_REV [mitochondrion] → citrate [mitochondrion]
   Genes: W0T2Z0_KLUMD

189. cis-aconitate(3-) to isocitrate (reversible) (No2)
   1.382e-10 prot_W0T2Z0 [cytoplasm] + pmet_r_0280_REV [mitochondrion] → cis-aconitate [mitochondrion] + H2O [mitochondrion]
   Genes: W0T2Z0_KLUMD

190. cis-aconitate(3-) to isocitrate (No2)
   pmet_r_0280 [mitochondrion] + 1.382e-10 prot_W0T2Z0 [cytoplasm] → isocitrate [mitochondrion]
   Genes: W0T2Z0_KLUMD

191. citrate to cis-aconitate(3-) (No2)
   1.382e-10 prot_W0T2Z0 [cytoplasm] + pmet_r_0302 [mitochondrion] → cis-aconitate [mitochondrion] + H2O [mitochondrion]
   Genes: W0T2Z0_KLUMD

192. ornithine transacetylase (No1)
   L-glutamate [mitochondrion] + N(2)-acetyl-L-ornithine [mitochondrion] + 1.1273e-06 prot_W0TCW7 [cytoplasm] → N-acetyl-L-glutamate [mitochondrion] + ornithine [mitochondrion]
   Genes: W0TCW7_KLUMD

193. N-acteylglutamate synthase (reversible) (No2)
   1.1273e-06 prot_W0TCW7 [cytoplasm] + pmet_r_0761_REV [mitochondrion] → acetyl-CoA [mitochondrion] + L-glutamate [mitochondrion]
   Genes: W0TCW7_KLUMD

194. N-acteylglutamate synthase (No2)
   pmet_r_0761 [mitochondrion] + 1.1273e-06 prot_W0TCW7 [cytoplasm] → CoA [mitochondrion] + H+ [mitochondrion] + N-acetyl-L-glutamate [mitochondrion]
   Genes: W0TCW7_KLUMD

195. 2-aceto-2-hydroxybutanoate synthase (arm)
   2-oxobutanoate + H+ + pyruvate → pmet_r_0016  (mitochondrion)
   Genes: (W0T8S2_KLUMD and W0T7M0_KLUMD) or W0T7M0_KLUMD

196. 2-aceto-2-hydroxybutanoate synthase (No1)
   pmet_r_0016 [mitochondrion] + 1.7253e-05 prot_W0T7M0 [cytoplasm] + 1.7253e-05 prot_W0T8S2 [cytoplasm] → (S)-2-acetyl-2-hydroxybutanoate [mitochondrion] + CO2 [mitochondrion]
   Genes: W0T8S2_KLUMD and W0T7M0_KLUMD

197. ketol-acid reductoisomerase (2-aceto-2-hydroxybutanoate) (No1)
   (S)-2-acetyl-2-hydroxybutanoate [mitochondrion] + H+ [mitochondrion] + NADPH [mitochondrion] + 0.00039683 prot_W0TAV6 [cytoplasm] → (2R,3R)-2,3-dihydroxy-3-methylpentanoate [mitochondrion] + NADP(+) [mitochondrion]
   Genes: W0TAV6_KLUMD

198. dihydroxy-acid dehydratase (2,3-dihydroxy-3-methylpentanoate), EC 4.2.1.9
   (2R,3R)-2,3-dihydroxy-3-methylpentanoate → (S)-3-methyl-2-oxopentanoate + H2O  (mitochondrion)
   Genes: W0TB52_KLUMD

199. 2-aceto-2-hydroxybutanoate synthase (No2)
   pmet_r_0016 [mitochondrion] + 1.7253e-05 prot_W0T7M0 [cytoplasm] → (S)-2-acetyl-2-hydroxybutanoate [mitochondrion] + CO2 [mitochondrion]
   Genes: W0T7M0_KLUMD

200. acetolactate synthase (arm)
   H+ + 2 pyruvate → pmet_r_0097  (mitochondrion)
   Genes: (W0T8S2_KLUMD and W0T7M0_KLUMD) or W0T7M0_KLUMD

201. acetolactate synthase (No1)
   3.4507e-05 prot_W0T7M0 [cytoplasm] + 3.4507e-05 prot_W0T8S2 [cytoplasm] + pmet_r_0097 [mitochondrion] → 2-acetyllactic acid [mitochondrion] + CO2 [mitochondrion]
   Genes: W0T8S2_KLUMD and W0T7M0_KLUMD

202. acetohydroxy acid isomeroreductase (No1)
   2-acetyllactic acid [mitochondrion] + H+ [mitochondrion] + NADPH [mitochondrion] + 0.00039683 prot_W0TAV6 [cytoplasm] → (R)-2,3-dihydroxy-3-methylbutanoate [mitochondrion] + NADP(+) [mitochondrion]
   Genes: W0TAV6_KLUMD

203. dihydroxy-acid dehydratase (2,3-dihydroxy-3-methylbutanoate), EC 4.2.1.9
   (R)-2,3-dihydroxy-3-methylbutanoate → 3-methyl-2-oxobutanoate + H2O  (mitochondrion)
   Genes: W0TB52_KLUMD

204. acetolactate synthase (No2)
   3.4507e-05 prot_W0T7M0 [cytoplasm] + pmet_r_0097 [mitochondrion] → 2-acetyllactic acid [mitochondrion] + CO2 [mitochondrion]
   Genes: W0T7M0_KLUMD

205. isocitrate dehydrogenase (NADP+), peroxisomal (arm)
   isocitrate + NADP(+) → pmet_r_0661  (peroxisome)
   Genes: W0TEG4_KLUMD or W0TBI1_KLUMD

206. isocitrate dehydrogenase (NADP+), peroxisomal (No1)
   4.7646e-06 prot_W0TEG4 [cytoplasm] + pmet_r_0661 [peroxisome] → 2-oxoglutarate [peroxisome] + CO2 [peroxisome] + NADPH [peroxisome]
   Genes: W0TEG4_KLUMD

207. aspartate transaminase, EC 2.6.1.1
   2-oxoglutarate + L-aspartate → L-glutamate + oxaloacetate  (peroxisome)
   Genes: W0T8Z5_KLUMD

208. tyrosine transaminase, EC 2.6.1.1
   3-(4-hydroxyphenyl)pyruvate + L-glutamate → 2-oxoglutarate + L-tyrosine  (peroxisome)
   Genes: W0T8Z5_KLUMD

209. L-erythro-4-hydroxyglutamate:2-oxoglutarate aminotransferase, EC 2.6.1.1
   2-oxoglutarate + erythro-4-hydroxy-L-glutamic acid → 4-hydroxy-2-oxoglutarate + L-glutamate  (peroxisome)
   Genes: W0T8Z5_KLUMD

210. aspartate transaminase (reversible), EC 2.6.1.1
   L-glutamate + oxaloacetate → 2-oxoglutarate + L-aspartate  (peroxisome)
   Genes: W0T8Z5_KLUMD

211. citrate synthase, peroxisomal, EC 2.3.3.16
   acetyl-CoA + H2O + oxaloacetate → citrate + CoA + H+  (peroxisome)
   Genes: W0T673_KLUMD

212. isocitrate dehydrogenase (NADP+), peroxisomal (No2)
   4.7646e-06 prot_W0TBI1 [cytoplasm] + pmet_r_0661 [peroxisome] → 2-oxoglutarate [peroxisome] + CO2 [peroxisome] + NADPH [peroxisome]
   Genes: W0TBI1_KLUMD

213. L-hydroxyproline reductase (NADP) (No1)
   1-pyrroline-3-hydroxy-5-carboxylic acid + 2 H+ + NADPH + 4.0026e-07 prot_W0TED6 → L-proline + NADP(+)  (cytoplasm)
   Genes: W0TED6_KLUMD

214. L-threonine deaminase (No1)
   L-threonine [mitochondrion] + 9.6787e-07 prot_W0TDS0 [cytoplasm] → 2-oxobutanoate [mitochondrion] + ammonium [mitochondrion]
   Genes: W0TDS0_KLUMD

215. pyrroline-5-carboxylate reductase (No1)
   1-pyrroline-5-carboxylate + 2 H+ + NADPH + 4.0026e-07 prot_W0TED6 → L-proline + NADP(+)  (cytoplasm)
   Genes: W0TED6_KLUMD

216. citrate to cis-aconitate(3-), cytoplasmic (arm)
   citrate → pmet_r_0303  (cytoplasm)
   Genes: W0T7K6_KLUMD or W0T2Z0_KLUMD

217. citrate to cis-aconitate(3-), cytoplasmic (No1)
   1.382e-10 prot_W0T7K6 + pmet_r_0303 → cis-aconitate + H2O  (cytoplasm)
   Genes: W0T7K6_KLUMD

218. cis-aconitate(3-) to isocitrate (arm)
   cis-aconitate + H2O → pmet_r_2305  (cytoplasm)
   Genes: W0T7K6_KLUMD or W0T2Z0_KLUMD

219. cis-aconitate(3-) to isocitrate (No1)
   1.382e-10 prot_W0T7K6 + pmet_r_2305 → isocitrate  (cytoplasm)
   Genes: W0T7K6_KLUMD

220. cis-aconitate(3-) to isocitrate (reversible) (arm)
   isocitrate → pmet_r_2305_REV  (cytoplasm)
   Genes: W0T7K6_KLUMD or W0T2Z0_KLUMD

221. cis-aconitate(3-) to isocitrate (reversible) (No1)
   1.382e-10 prot_W0T7K6 + pmet_r_2305_REV → cis-aconitate + H2O  (cytoplasm)
   Genes: W0T7K6_KLUMD

222. citrate to cis-aconitate(3-), cytoplasmic (reversible) (arm)
   cis-aconitate + H2O → pmet_r_0303_REV  (cytoplasm)
   Genes: W0T7K6_KLUMD or W0T2Z0_KLUMD

223. citrate to cis-aconitate(3-), cytoplasmic (reversible) (No1)
   1.382e-10 prot_W0T7K6 + pmet_r_0303_REV → citrate  (cytoplasm)
   Genes: W0T7K6_KLUMD

224. citrate to cis-aconitate(3-), cytoplasmic (reversible) (No2)
   1.382e-10 prot_W0T2Z0 + pmet_r_0303_REV → citrate  (cytoplasm)
   Genes: W0T2Z0_KLUMD

225. cis-aconitate(3-) to isocitrate (reversible) (No2)
   1.382e-10 prot_W0T2Z0 + pmet_r_2305_REV → cis-aconitate + H2O  (cytoplasm)
   Genes: W0T2Z0_KLUMD

226. cis-aconitate(3-) to isocitrate (No2)
   1.382e-10 prot_W0T2Z0 + pmet_r_2305 → isocitrate  (cytoplasm)
   Genes: W0T2Z0_KLUMD

227. citrate to cis-aconitate(3-), cytoplasmic (No2)
   1.382e-10 prot_W0T2Z0 + pmet_r_0303 → cis-aconitate + H2O  (cytoplasm)
   Genes: W0T2Z0_KLUMD

228. glycine hydroxymethyltransferase (arm)
   L-serine + THF → pmet_r_0503  (mitochondrion)
   Genes: W0TF11_KLUMD or W0T6S6_KLUMD

229. glycine hydroxymethyltransferase (No1)
   1.8519e-05 prot_W0TF11 [cytoplasm] + pmet_r_0503 [mitochondrion] → 5,10-methylenetetrahydrofolate [mitochondrion] + H2O [mitochondrion] + L-glycine [mitochondrion]
   Genes: W0TF11_KLUMD

230. glycine hydroxymethyltransferase (reversible) (arm)
   5,10-methylenetetrahydrofolate + H2O + L-glycine → pmet_r_0503_REV  (mitochondrion)
   Genes: W0TF11_KLUMD or W0T6S6_KLUMD

231. glycine hydroxymethyltransferase (reversible) (No1)
   1.7581e-05 prot_W0TF11 [cytoplasm] + pmet_r_0503_REV [mitochondrion] → L-serine [mitochondrion] + THF [mitochondrion]
   Genes: W0TF11_KLUMD

232. glycine hydroxymethyltransferase (reversible) (No2)
   1.7581e-05 prot_W0T6S6 [cytoplasm] + pmet_r_0503_REV [mitochondrion] → L-serine [mitochondrion] + THF [mitochondrion]
   Genes: W0T6S6_KLUMD

233. glycine hydroxymethyltransferase (No2)
   1.8519e-05 prot_W0T6S6 [cytoplasm] + pmet_r_0503 [mitochondrion] → 5,10-methylenetetrahydrofolate [mitochondrion] + H2O [mitochondrion] + L-glycine [mitochondrion]
   Genes: W0T6S6_KLUMD

Subsystem: Biosynthesis of amino acids